A KEGG organism pathway
Organism: Corynebacterium mustelae (Prokaryotes > Bacteria > Actinomycetota > Corynebacterium)
The steps and any description are KEGG's general ones. This genome's genes are matched to them by orthology.

[Interactions and regulation (reference wiring, genes placed by orthology)]
Key: -> activation, -| inhibition, => induced expression, =| repressed expression, --- binding, -+- dissociation, ..> indirect effect, -/- lost interaction, ... state change.
CMUST_12735 [MMAB] -> Cob(II)alamin (binding/association)
Cobamide coenzyme -> mutB/mutA
Cobamide coenzyme --- CMUST_08215 [MMAA]
CMUST_08215 [MMAA] --- mutB/mutA

[Genes]
CMUST_12735: ATP:cob(I)alamin adenosyltransferase [K00798; EC 2.5.1.17]
CMUST_08215: LAO/AO transport system ATPase [K07588; EC 3.6.5.-]
mutB (CMUST_08220): methylmalonyl-CoA mutase [K01847; EC 5.4.99.2]
mutA (CMUST_08225): methylmalonyl-CoA mutase, N-terminal domain/subunit [K01847; EC 5.4.99.2]
metH (CMUST_08085): methionine synthase (B12-dependent) [K00548; EC 2.1.1.13]

The pathway described above: Cobalamin transport and metabolism - Corynebacterium mustelae
KEGG pathway cmv04980
Class: Organismal Systems > Digestive system
